D-erythroascorbate biosynthesis in Microthyrium microscopicum

Class: Cofactor biosynthesis. Proteins placed by automatic annotation (unreviewed entries).

Sub-pathway: dehydro-D-arabinono-1,4-lactone from D-arabinose
Step 2 of 2: D-arabinono-1,4-lactone oxidase (EC 1.1.3.37). Genes: BT63DRAFT_421589 (A0A6A6UPS8)
  D-arabinono-1,4-lactone + O2 = dehydro-D-arabinono-1,4-lactone + H2O2 + H(+) [RHEA:23756]
